EMBL GEMs Carnobacterium alterfunditum DSM 5972 pf4: Purine and Pyrimidine Biosynthesis
Organism: Carnobacterium alterfunditum DSM 5972 pf4
20 reactions and 18 genes.
The model file names no subsystems; reactions are grouped by the subsystem or pathway that their identifiers have in BiGG, VMH, KEGG or MetaCyc, so a group may be only a fragment of its pathway.

1. Phosphoribosylaminoimidazole carboxylase (AIRC2), EC 6.3.4.18
   5-amino-1-(5-phospho-D-ribosyl)imidazole + ATP + Bicarbonate → 5-phosphoribosyl-5-carboxyaminoimidazole + ADP + H+ + Phosphate  (cytosol)
   Genes: WP_034546817.1

2. Phosphoribosylaminoimidazole carboxylase (mutase rxn) (AIRC3), EC 5.4.99.18
   5-amino-1-(5-phospho-D-ribosyl)imidazole-4-carboxylate ⇌ 5-phosphoribosyl-5-carboxyaminoimidazole  (cytosol)

3. Aspartate carbamoyltransferase (ASPCT), EC 2.1.3.2
   L-Aspartate + Carbamoyl phosphate → N-Carbamoyl-L-aspartate + H+ + Phosphate  (cytosol)
   Genes: WP_034548692.1

4. Dihydroorotase (DHORTS), EC 3.5.2.3
   (S)-Dihydroorotate + H2O ⇌ N-Carbamoyl-L-aspartate + H+  (cytosol)
   Genes: WP_034548693.1

5. CTP synthase (glutamine) (CTPS2), EC 6.3.4.2
   ATP + L-Glutamine + H2O + UTP → ADP + CTP + L-Glutamate + 2 H+ + Phosphate  (cytosol)
   Genes: WP_034547338.1

6. Dihydoorotic acid dehydrogenase  irreversible (DHORDi), EC 1.3.99.11
   (S)-Dihydroorotate + O2 → Hydrogen peroxide + Orotate  (cytosol)

7. Orotate phosphoribosyltransferase (ORPT), EC 2.4.2.10
   Orotidine 5'-phosphate + Diphosphate ⇌ Orotate + 5-Phospho-alpha-D-ribose 1-diphosphate  (cytosol)
   Genes: WP_034548699.1

8. Glutamine phosphoribosyldiphosphate amidotransferase (GLUPRT), EC 2.4.2.14
   L-Glutamine + H2O + 5-Phospho-alpha-D-ribose 1-diphosphate → L-Glutamate + Diphosphate + 5-Phospho-beta-D-ribosylamine  (cytosol)
   Genes: WP_034546805.1

9. Phosphoribosylglycinamide synthase (PRAGSr), EC 6.3.4.13
   ATP + Glycine + 5-Phospho-beta-D-ribosylamine ⇌ ADP + N1-(5-Phospho-D-ribosyl)glycinamide + H+ + Phosphate  (cytosol)
   Genes: WP_034546799.1

10. Phosphoribosylglycinamide formyltransferase (GARFT), EC 2.1.2.2
   10-Formyltetrahydrofolate + N1-(5-Phospho-D-ribosyl)glycinamide ⇌ N2-Formyl-N1-(5-phospho-D-ribosyl)glycinamide + H+ + 5,6,7,8-Tetrahydrofolate  (cytosol)
   Genes: WP_034546802.1

11. Phosphoribosylaminoimidazolecarboxamide formyltransferase (AICART), EC 2.1.2.3
   10-Formyltetrahydrofolate + 5-Amino-1-(5-Phospho-D-ribosyl)imidazole-4-carboxamide ⇌ 5-Formamido-1-(5-phospho-D-ribosyl)imidazole-4-carboxamide + 5,6,7,8-Tetrahydrofolate  (cytosol)
   Genes: WP_034546800.1

12. Orotidine-5'-phosphate decarboxylase (OMPDC), EC 4.1.1.23
   H+ + Orotidine 5'-phosphate → CO2 + UMP  (cytosol)
   Genes: WP_034548698.1

13. Phosphoribosylaminoimidazolesuccinocarboxamide synthase (PRASCSi), EC 6.3.2.6
   5-amino-1-(5-phospho-D-ribosyl)imidazole-4-carboxylate + L-Aspartate + ATP → (S)-2-[5-Amino-1-(5-phospho-D-ribosyl)imidazole-4-carboxamido]succinate + ADP + H+ + Phosphate  (cytosol)
   Genes: WP_034546813.1

14. Adenylosuccinate lyase (ADSL2r), EC 4.3.2.2
   (S)-2-[5-Amino-1-(5-phospho-D-ribosyl)imidazole-4-carboxamido]succinate ⇌ 5-Amino-1-(5-Phospho-D-ribosyl)imidazole-4-carboxamide + Fumarate  (cytosol)
   Genes: WP_034545627.1

15. Adenylsuccinate lyase (ADSL1r), EC 4.3.2.2
   N6-(1,2-Dicarboxyethyl)-AMP ⇌ AMP + Fumarate  (cytosol)
   Genes: WP_034545627.1

16. Adenylosuccinate synthase (ADSS), EC 6.3.4.4
   L-Aspartate + GTP + IMP → N6-(1,2-Dicarboxyethyl)-AMP + GDP + 2 H+ + Phosphate  (cytosol)
   Genes: WP_034547088.1

17. Guanylate kinase  GMPdATP (GK2), EC 2.7.4.8
   DATP + GMP ⇌ DADP + GDP  (cytosol)
   Genes: WP_034548465.1

18. GMP reductase (GMPR), EC 1.7.1.7
   GMP + 2 H+ + NADPH → IMP + NADP+ + Ammonium  (cytosol)
   Genes: WP_034547164.1

19. IMP dehydrogenase (IMPD), EC 1.1.1.205
   H2O + IMP + NAD+ → H+ + NADH + Xanthosine 5'-phosphate  (cytosol)
   Genes: WP_034546566.1 or WP_034547019.1

20. GMP synthase (GMPS2), EC 6.3.5.2
   ATP + L-Glutamine + H2O + Xanthosine 5'-phosphate → AMP + L-Glutamate + GMP + 2 H+ + Diphosphate  (cytosol)
   Genes: WP_034546016.1